One subsystem of EMBL GEMs Pontibacillus yanchengensis Y32, a genome-scale metabolic model of Pontibacillus yanchengensis Y32: 13 reactions and 18 genes.
The model file names no subsystems; reactions are grouped by the subsystem or pathway that their identifiers have in BiGG, VMH, KEGG or MetaCyc, so a group may be only a fragment of its pathway.

reaction | equation | compartment | EC | gene rule | PMID
Fumarase | Fumarate + H2O ⇌ L-Malate | cytosol | 4.2.1.2 | WP_036820464.1 | -
Malate dehydrogenase | L-Malate + Nicotinamide adenine dinucleotide ⇌ H+ + Nicotinamide adenine dinucleotide - reduced + Oxaloacetate | cytosol | 1.1.1.37 | WP_036818339.1 or WP_036822060.1 | -
Citrate synthase | Acetyl-CoA + H2O + Oxaloacetate → Citrate + Coenzyme A + H+ | cytosol | 2.3.3.3 | WP_036815552.1 or WP_036822056.1 | -
Aconitase | Citrate ⇌ Isocitrate | cytosol | 4.2.1.3 | WP_036817475.1 | -
Aconitase (half-reaction B, Isocitrate hydro-lyase) | Cis-Aconitate + H2O ⇌ Isocitrate | cytosol | 4.2.1.3 | WP_036823028.1 | -
Isocitrate dehydrogenase (NADP) | Isocitrate + Nicotinamide adenine dinucleotide phosphate ⇌ 2-Oxoglutarate + CO2 + Nicotinamide adenine dinucleotide phosphate - reduced | cytosol | 1.1.1.42 | WP_036822058.1 | -
2-Oxogluterate dehydrogenase | 2-Oxoglutarate + Coenzyme A + Nicotinamide adenine dinucleotide → CO2 + Nicotinamide adenine dinucleotide - reduced + Succinyl-CoA | cytosol | 2.3.1.61 | WP_036820364.1 and WP_036824296.1 and WP_036824307.1 | -
Succinyl-CoA synthetase (ADP-forming) | ATP + Coenzyme A + Succinate ⇌ ADP + Phosphate + Succinyl-CoA | cytosol | 6.2.1.5 | WP_036816334.1 and WP_036816336.1 | -
2 oxoglutarate decarboxylase | 2-Oxoglutarate + H+ → CO2 + Succinic semialdehyde | cytosol | 4.1.1.71 | WP_036821075.1 | -
Aconitase (half-reaction A, Citrate hydro-lyase) | Citrate ⇌ Cis-Aconitate + H2O | cytosol | 4.2.1.3 | WP_036823028.1 | -
Malate dehydrogenase (ubiquinone 8 as acceptor) | L-Malate + Ubiquinone-8 → Oxaloacetate + Ubiquinol-8 | cytosol | - | WP_084103013.1 | -
Malate dehydrogenase (menaquinone 8 as acceptor) | L-Malate + Menaquinone 8 → Menaquinol 8 + Oxaloacetate | cytosol | - | WP_084103013.1 | -
Succinate dehydrogenase | Flavin adenine dinucleotide reduced + Fumarate → Flavin adenine dinucleotide oxidized + Succinate | cytosol | 1.3.5.1 | WP_036816521.1 and WP_036816523.1 and WP_036816682.1 | -

Genes: WP_036817475.1, WP_036823028.1, WP_036820364.1, WP_036824296.1, WP_036824307.1, WP_036815552.1, WP_036822056.1, WP_036820464.1, WP_036822058.1, WP_036818339.1, WP_036822060.1, WP_084103013.1, WP_036821075.1, WP_036816521.1, WP_036816523.1, WP_036816682.1, WP_036816334.1, WP_036816336.1

Subsystem: Citric Acid Cycle